DTTP biosynthesis in Bacteroides xylanisolvens

Class: Pyrimidine metabolism. Proteins placed by automatic annotation (unreviewed entries).

Member: thymidylate synthase (EC 2.1.1.45). Genes: thyA (GA574_07775, A0A414GE62)
  dUMP + (6R)-5,10-methylene-5,6,7,8-tetrahydrofolate = 7,8-dihydrofolate + dTMP [RHEA:12104]
